A KEGG organism pathway
Organism: Pasteurella multocida ATCC 43137 (Prokaryotes > Bacteria > other Gammaproteobacteria > Pasteurella)
Derived from the reference map by orthology, which does not show that the pathway is active here.

Genes:
* recJ (DR93_1874): single-stranded-DNA-specific exonuclease RecJ [K07462; EC 3.1.-.-]
* ssb (DR93_2148): single-stranded DNA-binding protein [K03111]
* recF (DR93_809): DNA replication and repair RecF family protein [K03629]
* recO (DR93_68): DNA repair protein RecO [K03584]
* recR (DR93_1860): recombination protein RecR [K06187]
* recA (DR93_119): protein RecA [K03553]
* polA (DR93_900): DNA polymerase I [K02335; EC 2.7.7.7]
* ruvA (DR93_998): Holliday junction DNA helicase RuvA [K03550]
* ruvB (DR93_999): Holliday junction DNA helicase RuvB [K03551; EC 5.6.2.4]
* ruvC (DR93_997): crossover junction endodeoxyribonuclease RuvC [K01159; EC 3.1.21.10]
* recG (DR93_1064): ATP-dependent DNA helicase RecG [K03655; EC 5.6.2.4]
* recB (DR93_1291): exodeoxyribonuclease V, beta subunit [K03582; EC 3.1.11.5]
* recC (DR93_1018): exodeoxyribonuclease V, gamma subunit [K03583; EC 3.1.11.5]
* recD (DR93_1292): exodeoxyribonuclease V, alpha subunit [K03581; EC 3.1.11.5]
* dnaE (DR93_2045): DNA polymerase III subunit alpha [K02337; EC 2.7.7.7]
* dnaN (DR93_808): DNA polymerase III, beta subunit [K02338; EC 2.7.7.7]
* holA (DR93_750): DNA polymerase III, delta subunit [K02340; EC 2.7.7.7]
* holB (DR93_688): DNA polymerase III, delta' subunit [K02341; EC 2.7.7.7]
* dnaQ (DR93_1964): DNA polymerase III, epsilon subunit [K02342; EC 2.7.7.7]
* holC (DR93_1662): DNA polymerase III subunit chi [K02339; EC 2.7.7.7]
* DR93_1020: DNA polymerase III psi subunit [K02344; EC 2.7.7.7]
* priA (DR93_828): primosomal protein N' [K04066; EC 5.6.2.4]
* priB (DR93_788): primosomal replication protein n [K02686]
* DR93_984: primosomal replication priB and priC family protein [K04067]

This pathway is Homologous recombination - Pasteurella multocida ATCC 43137.
KEGG pathway pmul03440
Class: Genetic Information Processing > Replication and repair

Homologous recombination (HR) is essential for the accurate repair of DNA double-strand breaks (DSBs), potentially lethal lesions. HR takes place in the late S-G2 phase of the cell cycle and involves the generation of a single-stranded region of DNA, followed by strand invasion, formation of a Holliday junction, DNA synthesis using the intact strand as a template, branch migration and resolution. It is investigated that RecA/Rad51 family proteins play a central role. The breast cancer susceptibility protein Brca2 and the RecQ helicase BLM (Bloom syndrome mutated) are tumor suppressors that maintain genome integrity, at least in part, through HR.
